Pyridoxal phosphate biosynthesis in Couchioplanes caeruleus TL65

Genome GCF_023499255.1 (Actinomycetota); 5 of 8 orthologous groups present.

- dxs, Deoxyxylulose-5-phosphate synthase (COG1154; EC 2.2.1.7): COUCH_RS09055 (WP_249611613.1, 642 aa)
  D-glyceraldehyde 3-phosphate + pyruvate + H(+) = 1-deoxy-D-xylulose 5-phosphate + CO2
- pdxK, Pyridoxal/pyridoxine/pyridoxamine kinase (COG2240; EC 2.7.1.35): COUCH_RS27310 (WP_249608076.1, 283 aa)
  pyridoxal + ATP = pyridoxal 5'-phosphate + ADP + H(+)
- pdxH, Pyridoxine/pyridoxamine 5'-phosphate oxidase (COG0259; EC 1.4.3.5): COUCH_RS37375 (WP_249613932.1, 208 aa)
  (1) pyridoxamine 5'-phosphate + O2 + H2O = pyridoxal 5'-phosphate + H2O2 + NH4(+). (2) pyridoxine 5'-phosphate + O2 = pyridoxal 5'-phosphate + H2O2
- SNZ1, Pyridoxal 5'-phosphate synthase subunit PdxS (COG0214; EC 4.3.3.6): COUCH_RS13055 (WP_275980100.1, 302 aa)
  aldehydo-D-ribose 5-phosphate + D-glyceraldehyde 3-phosphate + L-glutamine = pyridoxal 5'-phosphate + L-glutamate + phosphate + 3 H2O + H(+)
- SNZ2, Pyridoxal 5'-phosphate synthase subunit PdxT (glutamine amidotransferase) (COG0311; EC 4.3.3.6): COUCH_RS13060 (WP_249612350.1, 201 aa)
  aldehydo-D-ribose 5-phosphate + D-glyceraldehyde 3-phosphate + L-glutamine = pyridoxal 5'-phosphate + L-glutamate + phosphate + 3 H2O + H(+)
Not found in this genome: PdxB (COG1052), pdxA (COG1995), pdxJ (COG0854)
